RNA degradation - Thalassolituus hydrocarboniclasticus
KEGG pathway twan03018
Organism: Thalassolituus hydrocarboniclasticus (Prokaryotes > Bacteria > other Gammaproteobacteria > Thalassolituus)
Projected from a reference pathway through KEGG orthologs, so not all of it need apply to this organism.
Only part of this genome's gene assignments is listed here.
Class: Genetic Information Processing > Folding, sorting and degradation

The correct processing, quality control and turnover of cellular RNA molecules are critical to many aspects in the expression of genetic information. In eukaryotes, two major pathways of mRNA decay exist and both pathways are initiated by poly(A) shortening of the mRNA. In the 5' to 3' pathway, this is followed by decapping which then permits the 5' to 3' exonucleolytic degradation of transcripts. In the 3' to 5' pathway, the exosome, a large multisubunit complex, plays a key role. The exosome exists in archaeal cells, too. In bacteria, endoribonuclease E, a key enzyme involved in RNA decay and processing, organizes a protein complex called degradosome. RNase E or R interacts with the phosphate-dependent exoribonuclease polynucleotide phosphorylase, DEAD-box helicases, and additional factors in the RNA-degrading complex.

## Genes
* ppk1 (HUF19_17395): polyphosphate kinase [K00937; EC 2.7.4.1]
* pnp (HUF19_13545): polyribonucleotide nucleotidyltransferase [K00962; EC 2.7.7.8]
* pcnB (HUF19_03255): poly(A) polymerase [K00970; EC 2.7.7.19]
* eno (HUF19_15065): enolase 1/2/3 [K01689; EC 4.2.1.11]
* rho (HUF19_17410): transcription termination factor Rho [K03628]
* HUF19_01520: RecQ family ATP-dependent DNA helicase [K03654; EC 5.6.2.4]
* hfq (HUF19_03165): RNA chaperone Hfq [K03666]
* rhlB (HUF19_08105): ATP-dependent RNA helicase RhlB [K03732; EC 5.6.2.7]
* dnaK (HUF19_13670): molecular chaperone DnaK [K04043]
* groL (HUF19_04225): chaperonin GroEL [K04077; EC 5.6.1.7]
* rne (HUF19_08490): ribonuclease E [K08300; EC 3.1.26.12]
* rppH (HUF19_00810): putative (di)nucleoside polyphosphate hydrolase [K08311; EC 3.6.1.-]
* rnr (HUF19_02000): ribonuclease R [K12573; EC 3.1.13.1]
* ppk2 (HUF19_10095): polyphosphate kinase [K22468; EC 2.7.4.34]
